Organism: Aquilegia oxysepala
Source: MapMan bin assignment (PLAZA 5.0)

Genes assigned to this bin (1):
- Aqoxy7G00765

MapMan bin: Coenzyme metabolism > iron-sulfur cluster assembly machinery > plastidial SUF system > assembly phase > SUF-SE sulfur transfer complex > component SUF-E1
Identifier: 7.11.1.1.2.2
Parent bin: Coenzyme metabolism > iron-sulfur cluster assembly machinery > plastidial SUF system > assembly phase > SUF-SE sulfur transfer complex
